Target: Lrtm1
Organism: Rattus norvegicus (translated from human by orthology)
Evidence: text mining, prediction, high-throughput screens or automatic expansion of pathway diagrams; not curated as such by hand
Identifier: A0A8I6A2N8

Text-mined or predicted regulation:
Egf acts on Lrtm1 [BEL-Large-Corpus; PMID 17081983]
Transcription factors without a cited paper, each regulates transcription of Lrtm1: A0A8I5ZMQ8, Egr1, Fos, Foxp1 [PAZAR, DoRothEA confidence D]; Smad4 [ReMap, DoRothEA confidence D]